GMP biosynthesis via salvage pathway in Photobacterium galatheae

Class: Purine metabolism. Proteins placed by automatic annotation (unreviewed entries).

Sub-pathway: GMP from guanine
Step 1 of 1: hypoxanthine phosphoribosyltransferase (EC 2.4.2.8); xanthine phosphoribosyltransferase (EC 2.4.2.22). Genes: gpt (EA58_02040, A0A066RRA5)
  GMP + diphosphate = guanine + 5-phospho-alpha-D-ribose 1-diphosphate [RHEA:25424]
  IMP + diphosphate = hypoxanthine + 5-phospho-alpha-D-ribose 1-diphosphate [RHEA:17973]
  XMP + diphosphate = xanthine + 5-phospho-alpha-D-ribose 1-diphosphate [RHEA:10800]

Not placed at a step:
Member: inosine kinase (EC 2.7.1.73). Genes: gsk (EA58_03205, A0A066S0R6)
  inosine + ATP = IMP + ADP + H(+) [RHEA:21140]
  guanosine + ATP = GMP + ADP + H(+) [RHEA:27710]
